# Pseudomonas sp. nanlin1

Carbohydrate-active enzymes of this genome, by CAZy family (locus or protein name [GenBank protein]).
Taxonomy ID: 3040605
Lineage: cellular organisms; Bacteria; Pseudomonadati; Pseudomonadota; Gammaproteobacteria; Pseudomonadales; Pseudomonadaceae; Pseudomonas; unclassified Pseudomonas
Glycoside Hydrolases (GH) in 35 proteins; GlycosylTransferases (GT) in 39 proteins; Polysaccharide Lyases (PL) in 4 proteins; Carbohydrate Esterases (CE) in 3 proteins; Auxiliary Activitys (AA) in 1 proteins; Carbohydrate-Binding Modules (CBM) in 9 proteins

GH3
  QCL65_14595 [XKV46900.1]
  QCL65_05735 (BglX) [XKV49785.1]
  QCL65_15245 [XKV47021.1]
  QCL65_17440 (NagZ) [XKV51159.1]
  QCL65_13715 [XKV51122.1]
GH13
  QCL65_11140 (TreS) [XKV50772.1]
  QCL65_11610 [XKV50863.1]
  QCL65_11570 (TreS) [XKV50855.1]
  QCL65_11570 (TreS) [XKV50855.1]
  QCL65_11565 [XKV50854.1]
  QCL65_11565 [XKV50854.1]
GH15
  QCL65_14870 [XKV46953.1]
  QCL65_11655 [XKV50872.1]
GH17
  QCL65_07530 [XKV50113.1]
GH17+GT2
  QCL65_20185 [XKV47926.1]
GH18+CBM12
  QCL65_23030 [XKV48452.1]
GH23
  QCL65_05350 (MltF) [XKV49712.1]
  QCL65_10340 [XKV50623.1]
  QCL65_10710 [XKV50693.1]
GH23+CBM50+CBM50
  QCL65_17810 [XKV47499.1]
GH33
  QCL65_10795 [XKV50710.1]
  QCL65_10795 [XKV50710.1]
GH39
  QCL65_15425 [XKV47054.1]
  QCL65_15425 [XKV47054.1]
GH50
  QCL65_07245 [XKV50056.1]
GH65
  QCL65_10005 [XKV50561.1]
GH73
  QCL65_08785 (FlgJ) [XKV50334.1]
  QCL65_08785 (FlgJ) [XKV50334.1]
GH77
  QCL65_11615 (MalQ) [XKV50864.1]
GH102
  QCL65_09990 [XKV50558.1]
GH103
  QCL65_21915 (MltB) [XKV48248.1]
  QCL65_21880 [XKV48241.1]
  QCL65_21880 [XKV48241.1]
GH186
  QCL65_05500 [XKV49741.1]
  QCL65_02070 [XKV49104.1]
GHnc
  QCL65_06365 [XKV51054.1]
  QCL65_12140 [XKV50966.1]
GT1
  QCL65_08670 [XKV50314.1]
GT2
  QCL65_07785 [XKV50160.1]
  QCL65_04690 (Alg8) [XKV51033.1]
  QCL65_02075 (MdoH) [XKV49105.1]
  QCL65_21235 [XKV48126.1]
  QCL65_09930 [XKV50548.1]
  QCL65_15405 [XKV47050.1]
  QCL65_15405 [XKV47050.1]
GT2+GT2
  QCL65_08805 (fragment) [XKV50338.1]
  QCL65_08800 [XKV50337.1]
GT4
  QCL65_15420 [XKV47053.1]
  QCL65_09915 [XKV50545.1]
  QCL65_15435 [XKV47055.1]
  QCL65_14710 [XKV46923.1]
  QCL65_15430 [XKV51138.1]
  QCL65_14725 [XKV46926.1]
  QCL65_04510 [XKV49553.1]
  QCL65_23465 [XKV48534.1]
  QCL65_14715 [XKV46924.1]
  QCL65_14715 [XKV46924.1]
GT5
  QCL65_11625 (GlgA) [XKV50866.1]
GT9
  QCL65_23470 (WaaC) [XKV51206.1]
  QCL65_23475 (WaaF) [XKV48535.1]
GT19
  QCL65_20070 (LpxB) [XKV47903.1]
GT28
  QCL65_20655 (MurG) [XKV48019.1]
GT30
  QCL65_23380 (WaaA) [XKV48517.1]
GT35
  QCL65_23575 [XKV48554.1]
GT51
  QCL65_04085 (MrcB) [XKV49477.1]
  QCL65_02200 [XKV51016.1]
  QCL65_02360 (MtgA) [XKV49159.1]
  QCL65_02200 [XKV51016.1]
  QCL65_02360 (MtgA) [XKV49159.1]
GT104
  QCL65_08340 (EarP) [XKV50255.1]
GT119
  QCL65_21920 (RodA) [XKV51197.1]
  QCL65_20660 (FtsW) [XKV51183.1]
  QCL65_20660 (FtsW) [XKV51183.1]
GT121
  QCL65_21230 [XKV48125.1]
GTnc
  QCL65_14705 [XKV46922.1]
  QCL65_13000 [XKV46604.1]
  QCL65_09925 [XKV50547.1]
  QCL65_07760 (PseG) [XKV50155.1]
  QCL65_23440 (fragment) [XKV48529.1]
  QCL65_17180 [XKV47378.1]
PL5
  QCL65_04660 [XKV49583.1]
PL7
  QCL65_14260 [XKV46835.1]
  QCL65_02930 [XKV49267.1]
  QCL65_09910 [XKV50544.1]
  QCL65_09910 [XKV50544.1]
CE4
  QCL65_09215 (PuuE) [XKV50415.1]
  QCL65_09690 [XKV50501.1]
CE11
  QCL65_20625 (LpxC) [XKV48013.1]
AA10
  QCL65_23025 [XKV48451.1]
CBM48+GH13
  QCL65_11600 (GlgX) [XKV50861.1]
  QCL65_10255 (GlgX) [XKV50607.1]
  QCL65_11575 (GlgB) [XKV50856.1]
  QCL65_11620 (TreZ) [XKV50865.1]
CBM50
  QCL65_23230 [XKV48487.1]
  QCL65_00890 [XKV48894.1]
  QCL65_19985 [XKV47887.1]
  QCL65_19985 [XKV47887.1]